L-kynurenine degradation in Wenjunlia vitaminophila

Class: Amino-acid degradation. Proteins placed by automatic annotation (unreviewed entries).

Sub-pathway: L-alanine and anthranilate from L-kynurenine
Step 1 of 1: kynureninase (EC 3.7.1.3). Genes: kynU (AQ490_04290, A0A0T6LQU8)
  L-kynurenine + H2O = anthranilate + L-alanine + H(+) [RHEA:16813]
  3-hydroxy-L-kynurenine + H2O = 3-hydroxyanthranilate + L-alanine + H(+) [RHEA:25143]
